Organism: Antarcticibacterium flavum JB01H24, genome GCF_006159205.1 (Bacteroidota); 2 of 3 orthologous groups of one pathway present.

- ThrB, Homoserine kinase (COG0083; EC 2.7.1.39): FHG64_RS03825 (WP_139065178.1, 306 aa)
  L-homoserine + ATP = O-phospho-L-homoserine + ADP + H(+)
- ThrC, Threonine synthase (COG0498; EC 4.2.3.1): FHG64_RS03820 (WP_139065177.1, 431 aa)
  O-phospho-L-homoserine + H2O = L-threonine + phosphate
Not found in this genome: SrkA (COG2334)

Pathway or system: Threonine biosynthesis.
